# Carbon fixation pathways in prokaryotes - Desulfosudis oleivorans
KEGG pathway dol00720
Organism: Desulfosudis oleivorans (Prokaryotes > Bacteria > Thermodesulfobacteriota > Desulfosudis)
Genes are placed on KEGG's reference pathway by orthology. The organism may not use every step.
Class: Metabolism > Energy metabolism

[Reductive citrate cycle (Arnon-Buchanan cycle) (module M00173, partly present)]
Step 1: Acetyl-CoA => Pyruvate. 2 Reduced ferredoxin + Acetyl-CoA + CO2 + 2 H+ <=> 2 Oxidized ferredoxin + Pyruvate + CoA (R01196, EC 1.2.7.1, 1.2.7.11). Catalysed by pyruvate ferredoxin oxidoreductase alpha subunit: Dole_1392; pyruvate ferredoxin oxidoreductase beta subunit: Dole_1391; pyruvate ferredoxin oxidoreductase delta subunit: Dole_1393; pyruvate ferredoxin oxidoreductase gamma subunit: Dole_1394; 2-oxoglutarate/2-oxoacid ferredoxin oxidoreductase subunit alpha: Dole_1065, Dole_3021; 2-oxoglutarate/2-oxoacid ferredoxin oxidoreductase subunit beta: Dole_1066, Dole_3020; pyruvate-ferredoxin/flavodoxin oxidoreductase: Dole_1453. Alternatively: Pyruvate + CoA + Oxidized flavodoxin <=> Acetyl-CoA + CO2 + Reduced flavodoxin (R10866, EC 1.2.8.1). Catalysed by pyruvate-ferredoxin/flavodoxin oxidoreductase: Dole_1453.
Step 2: Pyruvate => Phosphoenolpyruvate. ATP + Pyruvate + H2O <=> AMP + Phosphoenolpyruvate + Orthophosphate (R00199, EC 2.7.9.2). Catalysed by pyruvate, water dikinase: Dole_1355, Dole_2393. Alternatively: ATP + Pyruvate + Orthophosphate <=> AMP + Phosphoenolpyruvate + Diphosphate (R00206, EC 2.7.9.1). Catalysed by pyruvate, orthophosphate dikinase: Dole_0221, Dole_2657.
Step 3: Phosphoenolpyruvate => Oxaloacetate. Reaction R00345. No gene is listed for this step.
  Alternative to steps 2-3: Pyruvate => Oxaloacetate. ATP + Pyruvate + HCO3- <=> ADP + Orthophosphate + Oxaloacetate (R00344, EC 6.4.1.1). Catalysed by pyruvate carboxylase subunit B: Dole_0075.
Step 4: Oxaloacetate => (S)-Malate. (S)-Malate + NAD+ <=> Oxaloacetate + NADH + H+ (R00342, EC 1.1.1.37). Catalysed by malate dehydrogenase: Dole_2374.
Step 5: (S)-Malate <=> Fumarate. (S)-Malate <=> Fumarate + H2O (R01082, EC 4.2.1.2). Catalysed by fumarate hydratase, class I: Dole_0693.
Step 6: Fumarate <=> Succinate. Quinone + Succinate <=> Hydroquinone + Fumarate (R02164, EC 1.3.5.1). Catalysed by succinate dehydrogenase flavoprotein subunit: Dole_1556; succinate dehydrogenase iron-sulfur subunit: Dole_1557; succinate dehydrogenase cytochrome b subunit: Dole_1555.
Step 7: Succinate => Succinyl-CoA. ATP + Succinate + CoA <=> ADP + Orthophosphate + Succinyl-CoA (R00405, EC 6.2.1.5). Catalysed by succinyl-CoA synthetase alpha subunit: Dole_0073; succinyl-CoA synthetase beta subunit: Dole_0074.
Step 8: Succinyl-CoA => 2-Oxoglutarate. 2 Reduced ferredoxin + Succinyl-CoA + CO2 + 2 H+ <=> 2 Oxidized ferredoxin + 2-Oxoglutarate + CoA (R01197, EC 1.2.7.11, 1.2.7.3). Catalysed by 2-oxoglutarate/2-oxoacid ferredoxin oxidoreductase subunit alpha: Dole_1065, Dole_3021; 2-oxoglutarate/2-oxoacid ferredoxin oxidoreductase subunit beta: Dole_1066, Dole_3020; 2-oxoglutarate ferredoxin oxidoreductase subunit delta: Dole_3022; 2-oxoglutarate ferredoxin oxidoreductase subunit gamma: Dole_3019.
Step 9: 2-Oxoglutarate => Isocitrate. Isocitrate + NADP+ <=> 2-Oxoglutarate + CO2 + NADPH + H+ (R00267, EC 1.1.1.42). Catalysed by isocitrate dehydrogenase: Dole_1908.
Step 10: Isocitrate => cis-Aconitate. Isocitrate <=> cis-Aconitate + H2O (R01900, EC 4.2.1.3). Catalysed by aconitate hydratase 2 / 2-methylisocitrate dehydratase: Dole_1003.
Step 11: cis-Aconitate => Citrate. Citrate <=> cis-Aconitate + H2O (R01325, EC 4.2.1.3). Catalysed by aconitate hydratase 2 / 2-methylisocitrate dehydratase: Dole_1003.
Step 12: Citrate => (3S)-Citryl-CoA. Reaction R01322. No gene is listed for this step.
Step 13: (3S)-Citryl-CoA => Oxaloacetate + Acetyl-CoA. Reaction R00354. No gene is listed for this step.

[Dicarboxylate-hydroxybutyrate cycle (module M00374, partly present)]
Step 1: Acetyl-CoA => Pyruvate. Reaction R01196 (Dole_1392, Dole_1391, Dole_1393, Dole_1394, Dole_1065, Dole_3021, Dole_1066, Dole_3020, Dole_1453), as in step 1 of module M00173.
Step 2: Pyruvate => Phosphoenolpyruvate. Reaction R00199 (Dole_1355, Dole_2393), as in step 2 of module M00173.
Step 3: Phosphoenolpyruvate => Oxaloacetate. Reaction R00345. No gene is listed for this step.
Step 4: Oxaloacetate => (S)-Malate. Reaction R00342 (Dole_2374), as in step 4 of module M00173.
Step 5: (S)-Malate <=> Fumarate. Reaction R01082 (Dole_0693), as in step 5 of module M00173.
Step 6: Fumarate <=> Succinate. Reaction R02164 (Dole_1556, Dole_1557, Dole_1555), as in step 6 of module M00173.
Step 7: Succinate => Succinyl-CoA. Reaction R00405 (Dole_0073, Dole_0074), as in step 7 of module M00173.
Step 8: Succinyl-CoA => Succinate semialdehyde. Reaction R09280. No gene is listed for this step.
Step 9: Succinate semialdehyde => 4-Hydroxybutanoic acid. Reaction R09281. No gene is listed for this step.
Step 10: 4-Hydroxybutanoic acid => 4-Hydroxybutyryl-CoA. Reaction R09279. No gene is listed for this step.
Step 11: 4-Hydroxybutyryl-CoA => Crotonoyl-CoA. 4-Hydroxybutyryl-CoA <=> Crotonoyl-CoA + H2O (R10782, EC 4.2.1.120). Catalysed by 4-hydroxybutyryl-CoA dehydratase / vinylacetyl-CoA-Delta-isomerase: Dole_2592.
Step 12: Crotonoyl-CoA => (S)-3-Hydroxybutanoyl-CoA. Reaction R03026. No gene is listed for this step.
Step 13: (S)-3-Hydroxybutanoyl-CoA => Acetoacetyl-CoA. Reaction R01975. No gene is listed for this step.
Step 14: Acetoacetyl-CoA => Acetyl-CoA. 2 Acetyl-CoA <=> CoA + Acetoacetyl-CoA (R00238, EC 2.3.1.9). Catalysed by acetyl-CoA C-acetyltransferase: Dole_0671, Dole_1476, Dole_1551, Dole_1778, Dole_2160, Dole_2187.

[Reductive acetyl-CoA pathway (Wood-Ljungdahl pathway) (module M00377, partly present)]
Step 1: CO2 => CO. CO + H2O + 2 Oxidized ferredoxin <=> CO2 + 2 Reduced ferredoxin + 2 H+ (R07157, EC 1.2.7.4). Catalysed by anaerobic carbon-monoxide dehydrogenase catalytic subunit: Dole_1461, Dole_3185.
Step 2: From the substrate of step 1: CO2 => Formate. Formate + NADP+ <=> CO2 + NADPH + H+ (R00134, EC 1.17.1.10). Catalysed by formate dehydrogenase (NADP+) beta subunit: Dole_2825.
Step 3: Formate + Tetrahydrofolate => 10-Formyltetrahydrofolate. Tetrahydrofolate + Formate + ATP <=> ADP + Orthophosphate + 10-Formyltetrahydrofolate (R00943, EC 6.3.4.3). Catalysed by formate--tetrahydrofolate ligase: Dole_3059.
Step 4: 10-Formyltetrahydrofolate => 5,10-Methenyltetrahydrofolate. 5,10-Methenyltetrahydrofolate + H2O <=> 10-Formyltetrahydrofolate + H+ (R01655, EC 3.5.4.9). Catalysed by methylenetetrahydrofolate dehydrogenase (NADP+) / methenyltetrahydrofolate cyclohydrolase: Dole_2033.
Step 5: 5,10-Methenyltetrahydrofolate => 5,10-Methylenetetrahydrofolate. 5,10-Methylenetetrahydrofolate + NADP+ <=> 5,10-Methenyltetrahydrofolate + NADPH (R01220, EC 1.5.1.5). Catalysed by methylenetetrahydrofolate dehydrogenase (NADP+) / methenyltetrahydrofolate cyclohydrolase: Dole_2033.
Step 6: 5,10-Methylenetetrahydrofolate => 5-Methyltetrahydrofolate. 5-Methyltetrahydrofolate + NAD+ <=> 5,10-Methylenetetrahydrofolate + NADH + H+ (R07168, EC 1.5.1.54). Catalysed by methylenetetrahydrofolate reductase (NADH): Dole_0458, Dole_1151, Dole_2330.
Step 7: CO + 5-Methyltetrahydrofolate => Tetrahydrofolate + Acetyl-CoA. 5-Methyltetrahydrofolate + Co(I) corrinoid protein + H+ <=> Methyl-Co(III) corrinoid protein + Tetrahydrofolate (R02289, EC 2.1.1.258). Catalysed by 5-methyltetrahydrofolate corrinoid/iron sulfur protein methyltransferase: Dole_2576, Dole_2853, Dole_3182. Then: Acetyl-CoA + Co(I) corrinoid protein + H+ <=> CO + Methyl-Co(III) corrinoid protein + CoA (R08433, EC 2.3.1.169). Catalysed by acetyl-CoA synthase: Dole_3184. Alternatively: Tetrahydrofolate + Acetyl-CoA <=> 5-Methyltetrahydrofolate + CoA + CO (R10243, EC 2.1.1.258, 2.3.1.169). Catalysed by acetyl-CoA decarbonylase/synthase, CODH/ACS complex subunit delta: Dole_3186; acetyl-CoA decarbonylase/synthase, CODH/ACS complex subunit gamma: Dole_3183; acetyl-CoA synthase: Dole_3184; 5-methyltetrahydrofolate corrinoid/iron sulfur protein methyltransferase: Dole_2576, Dole_2853, Dole_3182.

[Further reactions]
  Acetyl-CoA => Malonyl-CoA. ATP + Acetyl-CoA + HCO3- <=> ADP + Orthophosphate + Malonyl-CoA (R00742, EC 6.4.1.2). Catalysed by acetyl-CoA carboxylase, biotin carboxylase subunit: Dole_2179.
  (S)-Methylmalonyl-CoA => (R)-Methylmalonyl-CoA. (R)-Methylmalonyl-CoA <=> (S)-Methylmalonyl-CoA (R02765, EC 5.1.99.1). Catalysed by methylmalonyl-CoA/ethylmalonyl-CoA epimerase: Dole_0080.
  (R)-Methylmalonyl-CoA <=> Succinyl-CoA (R00833, EC 5.4.99.2). Catalysed by methylmalonyl-CoA mutase: Dole_0079.
  Acetate => Acetyl-CoA. ATP + Acetate + CoA <=> AMP + Diphosphate + Acetyl-CoA (R00235, EC 6.2.1.1). Catalysed by acetyl-CoA synthetase: Dole_1973, Dole_1975.
